Chlorocyclohexane and chlorobenzene degradation - Rhodococcus pseudokoreensis
KEGG pathway rpsk00361
Organism: Rhodococcus pseudokoreensis (Prokaryotes > Bacteria > Actinomycetota > Rhodococcus)
The steps and any description are KEGG's general ones. This genome's genes are matched to them by orthology.
Class: Metabolism > Xenobiotics biodegradation and metabolism

## Reactions
- 2-Chloromaleylacetate => 2-Maleylacetate. 2-Chloromaleylacetate + NADH <=> 2-Maleylacetate + NAD+ + Cl- (R05355, EC 1.3.1.32). Catalysed by maleylacetate reductase: JWS13_43390.
- Benzene-1,2,4-triol => 2-Maleylacetate. Benzene-1,2,4-triol + Oxygen <=> 2-Maleylacetate (R03891, EC 1.13.11.37). Catalysed by hydroxyquinol 1,2-dioxygenase: JWS13_43385.
- 2,5-Dichloro-carboxymethylenebut-2-en-4-olide => 2,5-Dichloro-4-oxohex-2-enedioate. 2,5-Dichloro-carboxymethylenebut-2-en-4-olide + H2O <=> 2,5-Dichloro-4-oxohex-2-enedioate (R06835, EC 3.1.1.45). Catalysed by carboxymethylenebutenolidase: JWS13_24780, JWS13_34045.
- 2,5-Dichloro-4-oxohex-2-enedioate => 2-Chloro-3-oxoadipate. 2,5-Dichloro-4-oxohex-2-enedioate + 2 NADH + 2 H+ <=> 2-Chloro-3-oxoadipate + Hydrochloric acid + 2 NAD+ (R06848, EC 1.3.1.32). Catalysed by maleylacetate reductase: JWS13_43390.
- Chloroacetic acid => Glycolate. Chloroacetic acid + H2O <=> Glycolate + Hydrochloric acid (R05287, EC 3.8.1.2). Catalysed by 2-haloacid dehalogenase: JWS13_43990.
- cis-2-Chloro-4-carboxymethylenebut-2-en-1,4-olide => 2-Chloromaleylacetate. cis-2-Chloro-4-carboxymethylenebut-2-en-1,4-olide + H2O <=> 2-Chloromaleylacetate (R05511, EC 3.1.1.45). Catalysed by carboxymethylenebutenolidase: JWS13_24780, JWS13_34045.
- trans-4-Carboxymethylenebut-2-en-4-olide => 2-Maleylacetate. trans-4-Carboxymethylenebut-2-en-4-olide + H2O <=> 2-Maleylacetate (R06838, EC 3.1.1.45). Catalysed by carboxymethylenebutenolidase: JWS13_24780, JWS13_34045.
- 3-Chlorocatechol => 3-Chloro-2-hydroxymuconic semialdehyde. 3-Chlorocatechol + Oxygen <=> 3-Chloro-2-hydroxymuconic semialdehyde (R07827, EC 1.13.11.39). Catalysed by biphenyl-2,3-diol 1,2-dioxygenase: bphC (JWS13_01620).
- 2,4-Dichlorophenol => 3,5-Dichlorocatechol. 2,4-Dichlorophenol + Oxygen + NADPH + H+ <=> 3,5-Dichlorocatechol + NADP+ + H2O (R03997, EC 1.14.13.20). Catalysed by 2,4-dichlorophenol 6-monooxygenase: JWS13_03800, JWS13_05395, JWS13_45120.
- 4-Chlorophenol => 4-Chlorocatechol. 4-Chlorophenol + Oxygen + NADPH + H+ <=> 4-Chlorocatechol + NADP+ + H2O (R05441, EC 1.14.13.20). Catalysed by 2,4-dichlorophenol 6-monooxygenase: JWS13_03800, JWS13_05395, JWS13_45120.
- 4-Chlorocatechol => 3-Chloro-cis,cis-muconate. 4-Chlorocatechol + Oxygen <=> 3-Chloro-cis,cis-muconate (R04258, EC 1.13.11.1). Catalysed by catechol 1,2-dioxygenase: catA (JWS13_32390), catA (JWS13_33485).
- cis-4-Carboxymethylenebut-2-en-4-olide => 2-Maleylacetate. cis-4-Carboxymethylenebut-2-en-4-olide + H2O <=> 2-Maleylacetate (R03893, EC 3.1.1.45). Catalysed by carboxymethylenebutenolidase: JWS13_24780, JWS13_34045.
- 3-Chloro-cis,cis-muconate => Protoanemonin. 3-Chloro-cis,cis-muconate <=> Protoanemonin + Hydrochloric acid + CO2 (R05390, EC 5.5.1.1). Catalysed by muconate cycloisomerase: JWS13_33490.
- Protoanemonin => cis-Acetylacrylate. Protoanemonin + H2O <=> cis-Acetylacrylate (R05510, EC 3.1.1.45). Catalysed by carboxymethylenebutenolidase: JWS13_24780, JWS13_34045.
- 4-Chlorocatechol => 5-Chloro-2-hydroxymuconic semialdehyde. 4-Chlorocatechol + Oxygen <=> 5-Chloro-2-hydroxymuconic semialdehyde (R05406, EC 1.13.11.2). Catalysed by catechol 2,3-dioxygenase: JWS13_24125.
- Tetrachlorocatechol => Tetrachloro-cis,cis-muconate. Tetrachlorocatechol + Oxygen <=> Tetrachloro-cis,cis-muconate (R09134, EC 1.13.11.1). Catalysed by catechol 1,2-dioxygenase: catA.
- 2,3,5-Trichlorodienelactone => 2,3,5-Trichloromaleylacetate. 2,3,5-Trichlorodienelactone + H2O <=> 2,3,5-Trichloromaleylacetate (R09136, EC 3.1.1.45). Catalysed by carboxymethylenebutenolidase: JWS13_24780, JWS13_34045.
- 2,3,5-Trichloromaleylacetate => 2,4-Dichloro-3-oxoadipate. 2,3,5-Trichloromaleylacetate + 2 NADH + 2 H+ <=> 2,4-Dichloro-3-oxoadipate + 2 NAD+ + Hydrochloric acid (R09137, EC 1.3.1.32). Catalysed by maleylacetate reductase: JWS13_43390.
- 2,3,5-Trichloromaleylacetate => 2,4-Dichloro-3-oxoadipate. 2,3,5-Trichloromaleylacetate + 2 NADPH + 2 H+ <=> 2,4-Dichloro-3-oxoadipate + 2 NADP+ + Hydrochloric acid (R09138, EC 1.3.1.32). Catalysed by maleylacetate reductase: JWS13_43390.
